Myo-inositol biosynthesis in Fusarium phyllophilum

Class: Polyol metabolism. Proteins placed by automatic annotation (unreviewed entries).

Sub-pathway: myo-inositol from D-glucose 6-phosphate
Step 1 of 2: inositol-3-phosphate synthase (EC 5.5.1.4). Genes: FPHYL_11388 (A0A8H5IU50)
  D-glucose 6-phosphate = 1D-myo-inositol 3-phosphate [RHEA:10716]
Step 2 of 2: inositol-phosphate phosphatase (EC 3.1.3.25). Genes: FPHYL_11411 (A0A8H5ITX1), FPHYL_6668 (A0A8H5JTH4)
  a myo-inositol phosphate + H2O = myo-inositol + phosphate [RHEA:24056]
